Wnt9b
Organism: Mus musculus (translated from human by orthology)
Evidence: text mining, prediction, high-throughput screens or automatic expansion of pathway diagrams; not curated as such by hand
Identifier: O35468
Protein name: Protein Wnt-9b

Text-mined or predicted regulation:
1. Transcription factors without a cited paper, each regulates transcription of Wnt9b: Cebpa, Ctcf, Egr1, Foxp1, Hnf4a, Znf263 [PAZAR, DoRothEA confidence D]